Anaplerotic Reactions in Novosphingobium fuchskuhlense FNE08 7
Subsystem of EMBL GEMs Novosphingobium fuchskuhlense FNE08 7, a genome-scale metabolic model of Novosphingobium fuchskuhlense FNE08 7. It holds 7 reactions and 7 genes.
The model file names no subsystems; reactions are grouped by the subsystem or pathway that their identifiers have in BiGG, VMH, KEGG or MetaCyc, so a group may be only a fragment of its pathway.

- Isocitrate → Glyoxylate + Succinate in the cytosol. Isocitrate lyase (EC 4.1.3.1), encoded by WP_067912578.1.
- Acetyl-CoA + Glyoxylate + H2O → Coenzyme A + H+ + L-Malate in the cytosol. Malate synthase (EC 2.3.3.9), encoded by WP_067907271.1.
- L-Malate + Nicotinamide adenine dinucleotide phosphate → CO2 + Nicotinamide adenine dinucleotide phosphate - reduced + Pyruvate in the cytosol. Malic enzyme (NADP) (EC 1.1.1.40), encoded by WP_067906303.1.
- H2O + Diphosphate → H+ + 2 Phosphate in the cytosol. Inorganic diphosphatase (EC 3.6.1.1), encoded by WP_067906375.1 or WP_067906679.1.
- H2O + Inorganic triphosphate → H+ + Phosphate + Diphosphate in the cytosol. Inorganic triphosphatase (EC 3.6.1.25), encoded by WP_067906679.1.
- CO2 + H2O + Phosphoenolpyruvate → H+ + Oxaloacetate + Phosphate in the cytosol. Phosphoenolpyruvate carboxylase (EC 4.1.1.31), encoded by WP_067913725.1.
- ATP + Oxaloacetate → ADP + CO2 + Phosphoenolpyruvate in the cytosol. Phosphoenolpyruvate carboxykinase (EC 4.1.1.49), encoded by WP_082697593.1.

Genes: WP_067912578.1, WP_067907271.1, WP_067906303.1, WP_067906375.1, WP_067906679.1, WP_067913725.1, WP_082697593.1